Pathway: Pentose phosphate pathway - Streptococcus gordonii
KEGG pathway sgo00030
Organism: Streptococcus gordonii (Prokaryotes > Bacteria > Bacilli > Streptococcus)
Derived from the reference map by orthology, which does not show that the pathway is active here.
Class: Metabolism > Carbohydrate metabolism

Pentose phosphate pathway, oxidative phase, glucose-6P => ribulose-5P (module M00006, complete in this genome):
1) beta-D-Glucose 6-phosphate => D-Glucono-1,5-lactone 6-phosphate. beta-D-Glucose 6-phosphate + NADP+ <=> D-Glucono-1,5-lactone 6-phosphate + NADPH + H+ (R02736, EC 1.1.1.363, 1.1.1.49). Catalysed by glucose-6-phosphate 1-dehydrogenase: zwf (SGO_0788). Alternatively: beta-D-Glucose 6-phosphate + NAD+ <=> D-Glucono-1,5-lactone 6-phosphate + NADH + H+ (R10907, EC 1.1.1.363). Catalysed by glucose-6-phosphate 1-dehydrogenase: zwf.
2) D-Glucono-1,5-lactone 6-phosphate => 6-Phospho-D-gluconate. D-Glucono-1,5-lactone 6-phosphate + H2O <=> 6-Phospho-D-gluconate (R02035, EC 3.1.1.31). Catalysed by 6-phosphogluconolactonase: SGO_1422.
3) 6-Phospho-D-gluconate => D-Ribulose 5-phosphate. 6-Phospho-D-gluconate + NADP+ <=> D-Ribulose 5-phosphate + CO2 + NADPH + H+ (R01528, EC 1.1.1.44). Catalysed by 6-phosphogluconate dehydrogenase: gnd (SGO_0503). Alternatively: 6-Phospho-D-gluconate + NAD+ <=> D-Ribulose 5-phosphate + CO2 + NADH + H+ (R10221, EC 1.1.1.343). Catalysed by 6-phosphogluconate dehydrogenase: gnd.

Pentose phosphate pathway (Pentose phosphate cycle) (module M00004, partly present):
1) beta-D-Glucose 6-phosphate => D-Glucono-1,5-lactone 6-phosphate. Reaction R02736 (zwf), as in step 1 of module M00006. Alternatively: Reaction R10907 (zwf), as in step 1 of module M00006.
2) D-Glucono-1,5-lactone 6-phosphate => 6-Phospho-D-gluconate. Reaction R02035 (SGO_1422), as in step 2 of module M00006.
3) 6-Phospho-D-gluconate => D-Ribulose 5-phosphate. Reaction R01528 (gnd), as in step 3 of module M00006. Alternatively: Reaction R10221 (gnd), as in step 3 of module M00006.
4) D-Ribulose 5-phosphate <=> D-Xylulose 5-phosphate (R01529, EC 5.1.3.1). Catalysed by ribulose-phosphate 3-epimerase: rpe (SGO_0198).
5) From the product of step 3: D-Ribulose 5-phosphate <=> D-Ribose 5-phosphate. D-Ribose 5-phosphate <=> D-Ribulose 5-phosphate (R01056, EC 5.3.1.6). Catalysed by ribose 5-phosphate isomerase A: rpiA (SGO_1265).
6) D-Ribose 5-phosphate + D-Xylulose 5-phosphate <=> Sedoheptulose 7-phosphate + D-Glyceraldehyde 3-phosphate. Reaction R01641. No gene is listed for this step.
7) Sedoheptulose 7-phosphate + D-Glyceraldehyde 3-phosphate <=> D-Erythrose 4-phosphate + D-Fructose 6-phosphate. Reaction R08575. No gene is listed for this step.
8) D-Erythrose 4-phosphate + D-Xylulose 5-phosphate <=> D-Fructose 6-phosphate + D-Glyceraldehyde 3-phosphate. Reaction R01067. No gene is listed for this step.
9) D-Fructose 6-phosphate <=> alpha-D-Glucose 6-phosphate. alpha-D-Glucose 6-phosphate <=> D-Fructose 6-phosphate (R13199, EC 5.3.1.9). Catalysed by glucose-6-phosphate isomerase: pgi (SGO_0154).
10) alpha-D-Glucose 6-phosphate <=> beta-D-Glucose 6-phosphate (R02739, EC 5.3.1.9). Catalysed by glucose-6-phosphate isomerase: pgi.

Formaldehyde assimilation, ribulose monophosphate pathway (module M00345, partly present):
1) D-Ribulose 5-phosphate + Formaldehyde <=> D-arabino-Hex-3-ulose 6-phosphate. Reaction R05338. No gene is listed for this step.
2) D-arabino-Hex-3-ulose 6-phosphate <=> D-Fructose 6-phosphate. Reaction R05339. No gene is listed for this step.
3) D-Fructose 6-phosphate => D-Fructose 1,6-bisphosphate. ATP + D-Fructose 6-phosphate <=> ADP + D-Fructose 1,6-bisphosphate (R00756, EC 2.7.1.11). Catalysed by 6-phosphofructokinase 1: SGO_1340.
4) D-Fructose 1,6-bisphosphate <=> D-Glyceraldehyde 3-phosphate. D-Fructose 1,6-bisphosphate <=> Glycerone phosphate + D-Glyceraldehyde 3-phosphate (R01068, EC 4.1.2.13). Catalysed by fructose-bisphosphate aldolase, class II: fba (SGO_1745).

Further reactions:
D-Ribose 5-phosphate <=> 5-Phospho-alpha-D-ribose 1-diphosphate. ATP + D-Ribose 5-phosphate <=> AMP + 5-Phospho-alpha-D-ribose 1-diphosphate (R01049, EC 2.7.6.1). Catalysed by ribose-phosphate pyrophosphokinase: SGO_1224, SGO_2106.
D-Xylulose 5-phosphate => D-Glyceraldehyde 3-phosphate. D-Xylulose 5-phosphate + Orthophosphate <=> Acetyl phosphate + D-Glyceraldehyde 3-phosphate + H2O (R01621, EC 4.1.2.9). Catalysed by xylulose-5-phosphate/fructose-6-phosphate phosphoketolase: xfp (SGO_0312).
D-Fructose 1,6-bisphosphate => D-Fructose 6-phosphate. D-Fructose 1,6-bisphosphate + H2O <=> D-Fructose 6-phosphate + Orthophosphate (R00762, EC 3.1.3.11). Catalysed by fructose-1,6-bisphosphatase III: SGO_0813.
alpha-D-Glucose 6-phosphate <=> beta-D-Fructose 6-phosphate (R02740, EC 5.3.1.9). Catalysed by glucose-6-phosphate isomerase: pgi.
alpha-D-Ribose 1-phosphate <=> D-Ribose 5-phosphate (R01057, EC 5.4.2.2, 5.4.2.7). Catalysed by phosphoglucomutase: manB (SGO_1215); phosphopentomutase: deoB (SGO_1264).
2-Deoxy-D-ribose 1-phosphate <=> 2-Deoxy-D-ribose 5-phosphate (R02749, EC 5.4.2.7). Catalysed by phosphopentomutase: deoB.
2-Deoxy-D-ribose 5-phosphate <=> D-Glyceraldehyde 3-phosphate. 2-Deoxy-D-ribose 5-phosphate <=> D-Glyceraldehyde 3-phosphate + Acetaldehyde (R01066, EC 4.1.2.4). Catalysed by deoxyribose-phosphate aldolase: deoC (SGO_1080).

Modules complete in this genome:
PRPP biosynthesis, ribose-5P => PRPP (M00005)
Pentose phosphate pathway, oxidative phase, glucose-6P => ribulose-5P (M00006)
